MapMan bin: Chromatin organisation > post-translational histone modification > histone acetylation > NuA4 histone acetyltransferase complex > module shared with NuA4/SWR1 complexes > recruitment factor component SWC4
Species: Ceratophyllum demersum
Database: MapMan bin assignment (PLAZA 5.0)
Identifier: 12.3.1.1.5.3
Parent bin: Chromatin organisation > post-translational histone modification > histone acetylation > NuA4 histone acetyltransferase complex > module shared with NuA4/SWR1 complexes

Genes assigned to this bin (1):
- CDE10G1142
